One subsystem of AGORA2 Lachnospiraceae nov ERR2221097, a genome-scale metabolic model of Lachnospiraceae nov ERR2221097, version 2.01: 5 reactions and 4 genes.
Reactions are grouped by the subsystem they have in other AGORA2 strains.

- H2O + N6-Acetyl-LL-2,6-diaminoheptanedioate <-> LL-2,6-Diaminoheptanedioate + Acetate in the cytoplasm. N-acetyl-L,L-diaminopimelate deacetylase (EC 3.5.1.47), encoded by ERR2221097.contigs.RAST.CDS.2640.
- LL-2,6-Diaminoheptanedioate + 2-Oxoglutarate <-> L-glutamate + H2O + H+ + 2,3,4,5-Tetrahydrodipicolinate in the cytoplasm. L,L-diaminopimelate aminotransferase (EC 2.6.1.83), encoded by ERR2221097.contigs.RAST.CDS.1193.
- LL-2,6-Diaminoheptanedioate <-> meso-2,6-Diaminoheptanedioate in the cytoplasm. diaminopimelate epimerase (EC 5.1.1.7), encoded by ERR2221097.contigs.RAST.CDS.1194.
- meso-2,6-Diaminoheptanedioate + H+ -> CO2 + L-lysine in the cytoplasm. diaminopimelate decarboxylase (EC 4.1.1.20), encoded by ERR2221097.contigs.RAST.CDS.792.
- L-2-Amino-6-oxopimelate -> H2O + H+ + 2,3,4,5-Tetrahydrodipicolinate in the cytoplasm. L-2-Amino-6-oxopimelate conversion to 2,3,4,5-Tetrahydrodipicolinate (spontaneous), no gene assigned.

Genes: ERR2221097.contigs.RAST.CDS.1193, ERR2221097.contigs.RAST.CDS.2640, ERR2221097.contigs.RAST.CDS.792, ERR2221097.contigs.RAST.CDS.1194

Subsystem: Lysine metabolism